Pathway: Glycosaminoglycan degradation - Babylonia areolata (ivory shell)
KEGG pathway barl00531
Organism: Babylonia areolata (ivory shell) (Eukaryotes > Animals > other Protostomes > Mollusks)
Projected from a reference pathway through KEGG orthologs, so not all of it need apply to this organism.
Only part of this genome's gene assignments is listed here.
Class: Metabolism > Glycan biosynthesis and metabolism

Heparan sulfate degradation (module M00078, complete in this genome):
(1) Heparan sulfate <=> (GlcA)2 (GlcN)1 (GlcNAc)1 (LIdoA)1 (S)4. Heparan sulfate + H2O <=> Heparan sulfate + G13034 (R07811, EC 3.2.1.166). Catalysed by heparanase: 143281056.
(2) (GlcA)2 (GlcN)1 (GlcNAc)1 (LIdoA)1 (S)4 => (GlcA)2 (GlcN)1 (GlcNAc)1 (LIdoA)1 (S)3. Reaction R07812.
(3) (GlcA)2 (GlcN)1 (GlcNAc)1 (LIdoA)1 (S)3 => (GlcA)2 (GlcN)1 (GlcNAc)1 (S)3. G13035 + H2O <=> G13036 + L-Iduronic acid (R07813, EC 3.2.1.76). Catalysed by L-iduronidase: 143298684.
(4) (GlcA)2 (GlcN)1 (GlcNAc)1 (S)3 => (GlcA)2 (GlcN)1 (GlcNAc)1 (S)2. G13036 + H2O <=> G13037 + Sulfate (R07814, EC 3.10.1.1). Catalysed by N-sulfoglucosamine sulfohydrolase: 143282642.
(5) (GlcA)2 (GlcN)1 (GlcNAc)1 (S)2 => (GlcA)2 (GlcNAc)2 (S)2. Reaction R07815.
(6) (GlcA)2 (GlcNAc)2 (S)2 => (GlcA)2 (GlcNAc)1 (S)2. Reaction R07816.
(7) (GlcA)2 (GlcNAc)1 (S)2 => (GlcA)2 (GlcNAc)1 (S)1. Reaction R07817.
(8) (GlcA)2 (GlcNAc)1 (S)1 => (GlcA)1 (GlcNAc)1 (S)1. G13040 + H2O <=> G09660 + D-Glucuronate (R07818, EC 3.2.1.31). Catalysed by beta-glucuronidase: 143288356.
(9) (GlcA)1 (GlcNAc)1 (S)1 => (GlcA)1 (GlcNAc)1. G09660 + H2O <=> G02632 + Sulfate (R07819, EC 3.1.6.14). Catalysed by N-acetylglucosamine-6-sulfatase: 143301216.

Keratan sulfate degradation (module M00079, complete in this genome):
(1) Keratan sulfate => (Gal)2 (GlcNAc)2 (S)3. Reaction R07805.
(2) (Gal)2 (GlcNAc)2 (S)3 => (Gal)2 (GlcNAc)2 (S)2. G01945 + H2O <=> G01977 + Sulfate (R07806, EC 3.1.6.4). Catalysed by N-acetylgalactosamine-6-sulfatase: 143300136.
(3) (Gal)2 (GlcNAc)2 (S)2 => (Gal)1 (GlcNAc)2 (S)2. G01977 + H2O <=> G13073 + D-Galactose (R07807, EC 3.2.1.23). Catalysed by beta-galactosidase: 143276460.
(4) (Gal)1 (GlcNAc)2 (S)2 => (Gal)1 (GlcNAc)2 (S)1. G13073 + H2O <=> G13074 + Sulfate (R07808, EC 3.1.6.14). Catalysed by N-acetylglucosamine-6-sulfatase: 143301216.
(5) (Gal)1 (GlcNAc)2 (S)1 => (Gal)1 (GlcNAc)1 (S)1. Reaction R07809.

Chondroitin sulfate degradation (module M00077, complete in this genome):
(1) (GalNAc)2 (GlcA)1 (S)2 => (GalNAc)2 (GlcA)1 (S)1. G12336 + H2O <=> G13043 + Sulfate (R07823, EC 3.1.6.12). Catalysed by arylsulfatase B: 143283794.
(2) (GalNAc)2 (GlcA)1 (S)1 => DWA-2. G13043 + H2O <=> DWA-2 + N-Acetylgalactosamine (R07824, EC 3.2.1.35). Catalysed by hyaluronoglucosaminidase: 143297642.

Further reactions:
- (GalNAc)2 (GlcA)1 (LIdoA)1 (S)2 => (GalNAc)2 (GlcA)1 (S)2. G13042 + H2O <=> G12336 + L-Iduronic acid (R07822, EC 3.2.1.76). Catalysed by L-iduronidase: 143298684.
- (GalNAc)2 (GlcA)1 (S)2 => DWA-2. G12336 + H2O <=> DWA-2 + N-Acetylgalactosamine 4-sulfate (R07825, EC 3.2.1.35). Catalysed by hyaluronoglucosaminidase: 143297642.
- Hyaluronic acid => (GlcA)2 (GlcNAc)2. Hyaluronic acid + H2O <=> Hyaluronic acid + G00526 (R10905, EC 3.2.1.35). Catalysed by hyaluronoglucosaminidase: 143297642.
- (GlcA)2 (GlcNAc)2 => (GlcA)1 (GlcNAc)2. G00526 + H2O <=> G00711 + D-Glucuronate (R10830, EC 3.2.1.31). Catalysed by beta-glucuronidase: 143288356.

Modules complete in this genome:
- Chondroitin sulfate degradation (M00077)
- Heparan sulfate degradation (M00078)
- Keratan sulfate degradation (M00079)
